Organism: Humulus lupulus

Inferred computationally, by protein orthology, from the curated rice pathway; names of forms and residue numbers follow that pathway's proteins.

Steps (the source gives no order; links and order are inferred where one step's product is used by another):

(1) Expression of OSH1
Outputs: HUMLU_hap_003034F_007.g3.t1
Location: nucleoplasm
Next: step 2

(2) Expression of OSMYB2
Outputs: HUMLU_hap_000063F_014.g16.t1
Location: nucleoplasm
Positive regulators: HUMLU_hap_003034F_007.g3.t1 | Homologues of DREB1G
Where:
  Homologues of DREB1G = any of DREB1G (HUMLU_hap_002002F.g12.t1), DREB1G (HUMLU_hap_000440F_016.g1.t1), DREB1G (HUMLU_hap_000440F_013.g1.t1), DREB1G (HUMLU_hap_000659F_001.g1.t1)

Participating genes (6): HUMLU_hap_000063F_014.g16.t1, HUMLU_hap_000440F_013.g1.t1, HUMLU_hap_000440F_016.g1.t1, HUMLU_hap_000659F_001.g1.t1, HUMLU_hap_002002F.g12.t1, HUMLU_hap_003034F_007.g3.t1

Name of the pathway: Regulation of seed germination and coleoptile growth under submergence and normal gravity environment
Plant Reactome R-HLH-9826782; GO: gravitropism (GO:0009630)

Parent pathway: Gravitropism under normal or artificial gravity environments